Organism: Acidothermaceae bacterium B102, genome GCA_033097465.1 (Actinomycetota); 4 of 37 orthologous groups of one pathway present.

- MltE, Lytic murein transglycosylase or regulatory protein (may contain LysM/invasin domain), includes type III secretion system proteins IagB/IpgF/YsaH (COG0741): acdb102_25730 (BEP14262.1, 400 aa), acdb102_37510 (BEP15440.1, 322 aa)
- SctL, Flagellar biosynthesis/Type III secretion system stator protein FliH/YscL/OrgB/HrpE, SctL family (COG1317): acdb102_25760 (BEP14265.1, 220 aa)
- SctN, Flagellar biosynthesis/Type III secretion system ATPase FliI/YscN/InvC/EscN, SctN family (COG1157): acdb102_25750 (BEP14264.1, 434 aa)
- SctQ, Flagellar biosynthesis/Type III secretion system protein FliN/YscQ/SpaO/HrcQ, SctQ family (COG1886): acdb102_25640 (BEP14253.1, 130 aa)
Not found in this genome: FlgN (COG3418), LcrH (COG6021), LcrQ (COG6030), SctA (COG6009), SctB (COG6010), SctD (COG6011), SctE (COG5613), SctF (COG6012), SctG (COG3126), SctI (COG6013), SctJ (COG4669), SctK (COG6014), SctO (COG6015), SctP (COG6016), SctR (COG4790), SctS (COG4794), SctT (COG4791), SctU (COG4792), SctV (COG4789), SctW (COG6017), SycN (COG6023), TyeA (COG6024), YlqH (COG2257), YopE (COG6025), YopH (COG5599), YopM (COG4886), YopP (COG6026), YopR (COG6028), YopT (COG6029), YscB (COG6020), YscE (COG6019), YscG (COG6018), YscX (COG6022)

Pathway or system: Type III secretion system.
